Organism: Trichoderma gamsii. Proteins placed by automatic annotation (unreviewed entries).

Member: pyridoxal 5'-phosphate synthase (glutamine hydrolyzing) (EC 4.3.3.6). Genes: TGAM01_v204147 (A0A0W7W3B6)
  aldehydo-D-ribose 5-phosphate + D-glyceraldehyde 3-phosphate + L-glutamine = pyridoxal 5'-phosphate + L-glutamate + phosphate + 3 H2O + H(+) [RHEA:31507]

Pathway: pyridoxal 5'-phosphate biosynthesis (cofactor biosynthesis) in Trichoderma gamsii.
